Starch and sucrose metabolism in Agreia bicolorata VKM Ac 1804
Subsystem of EMBL GEMs Agreia bicolorata VKM Ac 1804, a genome-scale metabolic model of Agreia bicolorata VKM Ac 1804. It holds 3 reactions and 5 genes.
The model file names no subsystems; reactions are grouped by the subsystem or pathway that their identifiers have in BiGG, VMH, KEGG or MetaCyc, so a group may be only a fragment of its pathway.

reaction | equation | compartment | EC | gene rule | PMID
BGLA: Beta-glucosidase | H2O + Cellobiose -> 2 D-Glucose | cytosol | 3.2.1.74 | WP_044440502.1 or WP_044443158.1 | -
MALT: Alpha glucosidase | H2O + Maltose -> 2 D-Glucose | cytosol | 3.2.1.20 | WP_044438859.1 or WP_084606123.1 | -
MPL: Maltose phosphorylase | Maltose + Phosphate -> D-Glucose + Beta D Glucose 1 phosphate | cytosol | 2.4.1.8 | WP_044438748.1 | -

Genes: WP_044440502.1, WP_044443158.1, WP_044438859.1, WP_084606123.1, WP_044438748.1